Glycerolipid metabolism - Microbacterium oryzae
KEGG pathway moj00561
Organism: Microbacterium oryzae (Prokaryotes > Bacteria > Actinomycetota > Microbacterium)
The steps and any description are KEGG's general ones. This genome's genes are matched to them by orthology.
Class: Metabolism > Lipid metabolism

Reactions:
- 1-Acyl-sn-glycerol 3-phosphate => Phosphatidate. Phosphatidate + CoA <=> 1-Acyl-sn-glycerol 3-phosphate + Acyl-CoA (R02241, EC 2.3.1.51). Catalysed by 1-acyl-sn-glycerol-3-phosphate acyltransferase: D7D94_05630, D7D94_06540.
- sn-Glycerol 3-phosphate => Glycerol. sn-Glycerol 3-phosphate + H2O <=> Glycerol + Orthophosphate (R00841, EC 3.1.3.21). Catalysed by glycerol-1-phosphatase: D7D94_06020.
- Glycerol => sn-Glycerol 3-phosphate. ATP + Glycerol <=> ADP + sn-Glycerol 3-phosphate (R00847, EC 2.7.1.30). Catalysed by glycerol kinase: glpK (D7D94_04275).
- Digalactosyl-diacylglycerol => 1,2-Diacyl-3-beta-D-galactosyl-sn-glycerol. Digalactosyl-diacylglycerol + H2O <=> 1,2-Diacyl-3-beta-D-galactosyl-sn-glycerol + D-Galactose (R04470, EC 3.2.1.22). Catalysed by alpha-galactosidase: D7D94_08520.
- Glycerone => Glycerone phosphate. Phosphoenolpyruvate + Glycerone <=> Pyruvate + Glycerone phosphate (R01012, EC 2.7.1.121). Catalysed by phosphoenolpyruvate---glycerone phosphotransferase subunit DhaK: dhaK (D7D94_13795); phosphoenolpyruvate---glycerone phosphotransferase subunit DhaL: dhaL (D7D94_13790); phosphoenolpyruvate---glycerone phosphotransferase subunit DhaM: D7D94_13785.
- D-Glycerate => 2-Phospho-D-glycerate. D-Glycerate + ATP <=> 2-Phospho-D-glycerate + ADP (R08572, EC 2.7.1.165). Catalysed by glycerate 2-kinase: D7D94_12810.
- Glycerol <=> D-Glyceraldehyde. Glycerol + NADP+ <=> D-Glyceraldehyde + NADPH + H+ (R01041, EC 1.1.1.2). Catalysed by alcohol dehydrogenase (NADP+): D7D94_05450.
